Organism: Chlamydomonas reinhardtii
Source: MapMan bin assignment (PLAZA 5.0)

Genes assigned to this bin (3):
- CHLRE_16g660000v5 (uncharacterized protein)
- CHLRE_02g084350v5 (uncharacterized protein)
- CHLRE_17g731300v5 (uncharacterized protein)

MapMan bin: Solute transport > carrier-mediated transport > manganese/calcium cation transporter (BICAT)
Identifier: 24.2.20
Parent bin: Solute transport > carrier-mediated transport
